Guanine degradation in Metarhizium brunneum

Class: Purine metabolism. Proteins placed by automatic annotation (unreviewed entries).

Sub-pathway: xanthine from guanine
Step 1 of 1: guanine deaminase (EC 3.5.4.3). Genes: G6M90_00g067900 (A0A7D5UZJ7), G6M90_00g087540 (A0A7D5YX20), G6M90_00g007150 (A0A7D5YXI5)
  guanine + H2O + H(+) = xanthine + NH4(+) [RHEA:14665]
